Organism: Nocardia tenerifensis. Proteins placed by automatic annotation (unreviewed entries).

Sub-pathway: 5-aminolevulinate from L-glutamyl-tRNA(Glu)
Step 1 of 2: glutamyl-tRNA reductase (EC 1.2.1.70). Genes: hemA (DFR70_10481, A0A318K2E5)
  (S)-4-amino-5-oxopentanoate + tRNA(Glu) + NADP(+) = L-glutamyl-tRNA(Glu) + NADPH + H(+) [RHEA:12344]
Step 2 of 2: glutamate-1-semialdehyde 2,1-aminomutase (EC 5.4.3.8). Genes: hemL (DFR70_10464, A0A318KEJ6)
  (S)-4-amino-5-oxopentanoate = 5-aminolevulinate [RHEA:14265]

Sub-pathway: coproporphyrinogen-III from 5-aminolevulinate
Step 1 of 4: porphobilinogen synthase (EC 4.2.1.24). Genes: DFR70_10472 (A0A318K177)
  2 5-aminolevulinate = porphobilinogen + 2 H2O + H(+) [RHEA:24064]
Step 4 of 4: uroporphyrinogen decarboxylase (EC 4.1.1.37). Genes: hemE (DFR70_12555, A0A318JSN8)
  uroporphyrinogen III + 4 H(+) = coproporphyrinogen III + 4 CO2 [RHEA:19865]

Pathway: protoporphyrin-IX biosynthesis (porphyrin-containing compound metabolism) in Nocardia tenerifensis.
